Clusters of the STRING functional association network
Organism: Ornithorhynchus anatinus
Each line gives the genes, then the name.

DERL1, DERL2, SEL1L, F6TNE0_ORNAN, ERLIN1, AMFR, ERLEC1, SEL1L3, F6W235_ORNAN, F6UFD3_ORNAN, ERLIN2, SEL1L2, DERL3, F7DUJ4_ORNAN, RNF139, RNF185, CHFR, F7G7P9_ORNAN, K7E7H7_ORNAN, K7EE68_ORNAN, K7EF64_ORNAN, OS9 -> Mixed, incl. Derlin-1 retrotranslocation complex, and Negative regulation of protein exit from endoplasmic reticulum
DERL1, DERL2, SEL1L, ERLIN1, AMFR, ERLEC1, F6W235_ORNAN, F6UFD3_ORNAN, ERLIN2, SEL1L2, DERL3, RNF185, F7G7P9_ORNAN, K7EE68_ORNAN, K7EF64_ORNAN, OS9 -> Mixed, incl. Hrd1p ubiquitin ligase ERAD-L complex, and Protein OS-9-like
DERL1, DERL2, AMFR, ERLEC1, F6UFD3_ORNAN, DERL3, F7G7P9_ORNAN, K7EE68_ORNAN, K7EF64_ORNAN, OS9 -> Hrd1p ubiquitin ligase ERAD-L complex, and Protein OS-9-like
DERL1, DERL2, DERL3, K7EE68_ORNAN, OS9 -> Der1-like family, and Protein OS-9-like
F7G7I3_ORNAN, F7FPN0_ORNAN, BTBD9, F7G4Q1_ORNAN, FAF1, FAS -> Mixed, incl. UBX domain, and Fas signaling pathway
UBR7, RNF19A, RNF19B, F7APV3_ORNAN, TTC13, K7EH59_ORNAN -> Mixed, incl. IBR domain, a half RING-finger domain, and Zinc finger, UBR-type
NOP56, BMS1, GCC1, PDCD11, UTP4, NOP58, UTP11, RRP9, WDR3, F6YWL4_ORNAN, UTP6, UTP20, F7CL12_ORNAN, RRP12, HEATR1, NOC4L, NAT10, UTP25, UTP15, F6ZW72_ORNAN, TBL3, F6RNV1_ORNAN, MPHOSPH10, F7FD51_ORNAN, F7D5D2_ORNAN, SNU13, AATF, RTCA, NGDN, RCL1, F7A1N5_ORNAN, GLMN, UTP14A, DNTTIP2, F7DCV4_ORNAN, WDR43, NOL10, IMP4, FBLL1, RRP7A, WDR36, WDR75, F7BPJ5_ORNAN, F7G278_ORNAN, ENSOANP00000026359, F7G784_ORNAN, PWP2, K7E6M9_ORNAN, K7E7I8_ORNAN, K7E991_ORNAN, K7EA34_ORNAN, K7EB99_ORNAN, K7ED14_ORNAN, NOL6, DCAF13, K7EGE2_ORNAN, K7EGH0_ORNAN, K7EGQ9_ORNAN, K7EHB1_ORNAN -> Small-subunit processome, and RNA acetylation
PPP6R2, F7EJ29_ORNAN, F7AJK8_ORNAN, ASB18, ASB11, ASB10, ANKRD61, F6T903_ORNAN, ANKRD2, F6Z9L0_ORNAN, F6S530_ORNAN, SLC13A1, ASB15, F7G5G9_ORNAN, MTPN, ASB3, ARHGAP20, ANKRD28, F7EHU6_ORNAN, C1QTNF4, ASB14, LNX2, CCN1, F7G626_ORNAN, F6UMR4_ORNAN, F6VEB8_ORNAN, CCN2, F6T723_ORNAN, ANKRD1, FBLN7, HOGA1, F7FVG5_ORNAN, UACA, ANKRD31, F7G7D4_ORNAN, ANKRD52, F6ZSP9_ORNAN, F6Y6A9_ORNAN, ANKRD35, F7EYJ4_ORNAN, K7E6M5_ORNAN, MAP3K9, K7E7K3_ORNAN, K7E830_ORNAN, JPH1, PPP6R1, K7EBK5_ORNAN, K7EC59_ORNAN, K7ED62_ORNAN, TCOF1, PPP6R3, ANKRD66, K7EGI2_ORNAN, ANKRD44 -> Mixed, incl. Telomere Extension By Telomerase, and SOCS box-like domain superfamily
PPP6R2, F7EJ29_ORNAN, F7AJK8_ORNAN, ASB18, ASB11, ASB10, ANKRD61, F6T903_ORNAN, F6Z9L0_ORNAN, F6S530_ORNAN, SLC13A1, ASB15, F7G5G9_ORNAN, MTPN, ASB3, ARHGAP20, ANKRD28, F7EHU6_ORNAN, C1QTNF4, ASB14, LNX2, F7G626_ORNAN, F6UMR4_ORNAN, F6VEB8_ORNAN, F6T723_ORNAN, FBLN7, UACA, ANKRD31, F7G7D4_ORNAN, ANKRD52, F6ZSP9_ORNAN, F6Y6A9_ORNAN, ANKRD35, F7EYJ4_ORNAN, K7E6M5_ORNAN, MAP3K9, K7E7K3_ORNAN, K7E830_ORNAN, JPH1, PPP6R1, K7EBK5_ORNAN, K7EC59_ORNAN, K7ED62_ORNAN, TCOF1, PPP6R3, ANKRD66, K7EGI2_ORNAN, ANKRD44 -> Mixed, incl. Telomere Extension By Telomerase, and SOCS box-like domain superfamily
PPP6R2, F7EJ29_ORNAN, ASB18, ASB11, ASB10, ANKRD61, F6T903_ORNAN, F6Z9L0_ORNAN, F6S530_ORNAN, SLC13A1, ASB15, F7G5G9_ORNAN, MTPN, ANKRD28, F7EHU6_ORNAN, C1QTNF4, ASB14, F6UMR4_ORNAN, F6VEB8_ORNAN, FBLN7, UACA, ANKRD31, F7G7D4_ORNAN, ANKRD52, F6ZSP9_ORNAN, F6Y6A9_ORNAN, ANKRD35, F7EYJ4_ORNAN, K7E6M5_ORNAN, K7E7K3_ORNAN, K7E830_ORNAN, JPH1, PPP6R1, K7EBK5_ORNAN, K7EC59_ORNAN, K7ED62_ORNAN, PPP6R3, ANKRD66, K7EGI2_ORNAN, ANKRD44 -> Mixed, incl. Telomere Extension By Telomerase, and SOCS box-like domain superfamily
PPP6R2, ASB18, ASB11, ASB10, F6T903_ORNAN, F6Z9L0_ORNAN, F6S530_ORNAN, SLC13A1, ASB15, F7G5G9_ORNAN, MTPN, ANKRD28, F7EHU6_ORNAN, ASB14, F6UMR4_ORNAN, F6VEB8_ORNAN, ANKRD52, F7EYJ4_ORNAN, K7E6M5_ORNAN, K7E7K3_ORNAN, K7E830_ORNAN, JPH1, PPP6R1, K7EBK5_ORNAN, K7EC59_ORNAN, K7ED62_ORNAN, PPP6R3, ANKRD66, ANKRD44 -> Mixed, incl. Telomere Extension By Telomerase, and SOCS box-like domain superfamily
PPP6R2, F6T903_ORNAN, F6Z9L0_ORNAN, F7G5G9_ORNAN, F7EHU6_ORNAN, F6UMR4_ORNAN, ANKRD52, F7EYJ4_ORNAN, K7E7K3_ORNAN, PPP6R1, K7EC59_ORNAN, PPP6R3, ANKRD66, ANKRD44 -> Mixed, incl. SIT4 phosphatase-associated protein, and Protein localization to T-tubule
F6T903_ORNAN, F7G5G9_ORNAN, F6UMR4_ORNAN, ANKRD52, F7EYJ4_ORNAN, K7E7K3_ORNAN, ANKRD66, ANKRD44 -> Protein localization to T-tubule, and SIT4 phosphatase-associated protein family
PPP6R2, F6Z9L0_ORNAN, F7EHU6_ORNAN, PPP6R1, K7EC59_ORNAN, PPP6R3 -> Mixed, incl. SIT4 phosphatase-associated protein, and PPP domain
ASB18, ASB11, ASB10, F6S530_ORNAN, SLC13A1, ASB15, MTPN, ASB14, F6VEB8_ORNAN, K7E6M5_ORNAN, K7E830_ORNAN, JPH1, K7EBK5_ORNAN -> Mixed, incl. SOCS box-like domain superfamily, and Sodium/sulphate symporter, conserved site
ASB10, MTPN, ASB14, F6VEB8_ORNAN, K7E6M5_ORNAN, K7E830_ORNAN, K7EBK5_ORNAN -> Mixed, incl. SOCS box-like domain superfamily, and KN motif and ankyrin repeat domain-containing protein 1-4
NOP56, BMS1, PDCD11, UTP4, NOP58, UTP11, RRP9, WDR3, F6YWL4_ORNAN, UTP6, UTP20, F7CL12_ORNAN, RRP12, HEATR1, NOC4L, UTP25, UTP15, F6ZW72_ORNAN, TBL3, F6RNV1_ORNAN, MPHOSPH10, F7FD51_ORNAN, F7D5D2_ORNAN, SNU13, AATF, NGDN, RCL1, F7A1N5_ORNAN, GLMN, UTP14A, DNTTIP2, F7DCV4_ORNAN, WDR43, NOL10, IMP4, FBLL1, RRP7A, WDR36, WDR75, F7BPJ5_ORNAN, F7G278_ORNAN, ENSOANP00000026359, F7G784_ORNAN, PWP2, K7E6M9_ORNAN, K7E7I8_ORNAN, K7E991_ORNAN, K7EA34_ORNAN, K7EB99_ORNAN, K7ED14_ORNAN, NOL6, DCAF13, K7EGE2_ORNAN, K7EGQ9_ORNAN -> Small-subunit processome, and Positive regulation of rRNA processing
F7EJ29_ORNAN, UACA, F7G7D4_ORNAN, F6Y6A9_ORNAN, ANKRD35 -> Ankycorbin/UACA, and Negative regulation of NIK/NF-kappaB signaling
NOP56, BMS1, PDCD11, UTP4, NOP58, UTP11, RRP9, WDR3, F6YWL4_ORNAN, UTP6, UTP20, F7CL12_ORNAN, HEATR1, NOC4L, UTP25, UTP15, F6ZW72_ORNAN, TBL3, F6RNV1_ORNAN, MPHOSPH10, F7D5D2_ORNAN, SNU13, AATF, NGDN, RCL1, F7A1N5_ORNAN, UTP14A, DNTTIP2, F7DCV4_ORNAN, WDR43, IMP4, FBLL1, RRP7A, WDR36, WDR75, F7G278_ORNAN, ENSOANP00000026359, PWP2, K7E6M9_ORNAN, K7EA34_ORNAN, K7ED14_ORNAN, NOL6, DCAF13, K7EGE2_ORNAN, K7EGQ9_ORNAN -> Small-subunit processome, and Positive regulation of rRNA processing
ANKRD2, CCN1, CCN2, ANKRD1, HOGA1, F7FVG5_ORNAN -> Mixed, incl. Insulin growth factor-binding protein homologues, and Dihydrodipicolinate synthetase family
NOP56, BMS1, PDCD11, UTP4, NOP58, UTP11, RRP9, WDR3, F6YWL4_ORNAN, UTP6, UTP20, F7CL12_ORNAN, HEATR1, NOC4L, UTP15, F6ZW72_ORNAN, TBL3, F7D5D2_ORNAN, SNU13, AATF, NGDN, RCL1, F7A1N5_ORNAN, UTP14A, DNTTIP2, F7DCV4_ORNAN, WDR43, IMP4, FBLL1, RRP7A, WDR36, WDR75, F7G278_ORNAN, ENSOANP00000026359, PWP2, K7EA34_ORNAN, K7ED14_ORNAN, NOL6, K7EGE2_ORNAN, K7EGQ9_ORNAN -> Small-subunit processome, and Positive regulation of rRNA processing
F6TSH2_ORNAN, F6RQC2_ORNAN, HEPACAM2, F6XFJ5_ORNAN, F7ECH6_ORNAN, CTTNBP2, K7E7V2_ORNAN, K7E8J6_ORNAN, K7E8T5_ORNAN, K7E919_ORNAN, K7EEE6_ORNAN, K7EFY9_ORNAN -> Mixed, incl. Cortactin-binding protein-2, N-terminal, and Reverse transcriptase (RNA-dependent DNA polymerase)
F6TSH2_ORNAN, HEPACAM2, F7ECH6_ORNAN, K7E7V2_ORNAN, K7E8J6_ORNAN, K7E919_ORNAN -> Mixed, incl. Gastric acid secretion, and Reverse transcriptase (RNA-dependent DNA polymerase)
NOP56, PDCD11, UTP4, NOP58, UTP11, RRP9, WDR3, F6YWL4_ORNAN, UTP6, UTP20, F7CL12_ORNAN, HEATR1, NOC4L, UTP15, F6ZW72_ORNAN, TBL3, F7D5D2_ORNAN, SNU13, AATF, NGDN, UTP14A, DNTTIP2, F7DCV4_ORNAN, WDR43, IMP4, FBLL1, RRP7A, WDR36, WDR75, ENSOANP00000026359, PWP2, K7EA34_ORNAN, K7ED14_ORNAN, NOL6, K7EGQ9_ORNAN -> Small-subunit processome, and Positive regulation of rRNA processing
NOP56, UTP4, NOP58, UTP11, RRP9, WDR3, F6YWL4_ORNAN, UTP6, HEATR1, UTP15, TBL3, F7D5D2_ORNAN, SNU13, AATF, NGDN, UTP14A, DNTTIP2, F7DCV4_ORNAN, WDR43, IMP4, FBLL1, RRP7A, WDR36, WDR75, PWP2, K7EA34_ORNAN, K7ED14_ORNAN, NOL6, K7EGQ9_ORNAN -> Small-subunit processome, and Positive regulation of rRNA processing
KLHL17, F6XHP3_ORNAN, BBIP1, BBS2, F6UD88_ORNAN, BBS9, F6W0M3_ORNAN, KLHL12, LZTFL1, F7CQW1_ORNAN, BBS1, F6QN57_ORNAN, KLHL1, BBS5, KLHL41, KLHL4, KLHL40, TTC8, SLC27A5, F7BTE6_ORNAN, BBS12, BBS4, BBS7, PTMA, K7E788_ORNAN, K7E7H4_ORNAN, SPAG1, KLHL3, K7EAK4_ORNAN, SLC27A4, BBS9-2, K7EGX4_ORNAN -> Mixed, incl. BBSome, and Kelch
KLHL17, BBIP1, BBS2, F6UD88_ORNAN, BBS9, F6W0M3_ORNAN, LZTFL1, F7CQW1_ORNAN, BBS1, F6QN57_ORNAN, KLHL1, BBS5, KLHL41, KLHL4, KLHL40, TTC8, SLC27A5, F7BTE6_ORNAN, BBS12, BBS4, BBS7, PTMA, K7E7H4_ORNAN, SPAG1, SLC27A4, BBS9-2, K7EGX4_ORNAN -> Mixed, incl. BBSome, and Fatty acid transmembrane transporter activity
BBIP1, BBS2, BBS9, LZTFL1, F7CQW1_ORNAN, BBS1, BBS5, KLHL41, KLHL40, TTC8, SLC27A5, BBS12, BBS4, BBS7, SLC27A4, BBS9-2, K7EGX4_ORNAN -> BBSome, and Fatty acid transmembrane transporter activity
BBS2, BBS9, LZTFL1, BBS1, BBS5, KLHL41, TTC8, BBS4, BBS7, BBS9-2, K7EGX4_ORNAN -> BBSome
BBS1, BBS5, TTC8, BBS4, BBS7 -> BBSome
NOP56, UTP4, NOP58, UTP11, RRP9, WDR3, F6YWL4_ORNAN, UTP6, HEATR1, UTP15, TBL3, F7D5D2_ORNAN, SNU13, AATF, NGDN, UTP14A, DNTTIP2, F7DCV4_ORNAN, WDR43, IMP4, FBLL1, RRP7A, WDR36, PWP2 -> Small-subunit processome, and Positive regulation of rRNA processing
KLHL17, F6UD88_ORNAN, F6W0M3_ORNAN, KLHL1, KLHL4, PTMA -> POZ domain binding, and Adult walking behavior
NOP56, UTP4, NOP58, RRP9, WDR3, F6YWL4_ORNAN, UTP6, UTP15, TBL3, SNU13, WDR43, IMP4, FBLL1, RRP7A, WDR36, PWP2 -> Box C/D RNP complex, and Pwp2p-containing subcomplex of 90S preribosome
KLHL20, F7D3F5_ORNAN, F7F6G1_ORNAN, KLHL9, RHOBTB1, F6Q4L1_ORNAN, KLHL31, F6QQ04_ORNAN, KBTBD8, F7E9T2_ORNAN, KCTD2, F7CC14_ORNAN, GAN, KEAP1, KLHL25, BTBD2, F6SJ77_ORNAN, BTBD6, F7DLL6_ORNAN, CUL3, KLHDC8A, BTBD1, F6VM19_ORNAN, KLHL30, ENC1, F6QYI4_ORNAN, K7E6T3_ORNAN, K7EAN3_ORNAN, K7ED48_ORNAN, K7EEC3_ORNAN, K7EGK7_ORNAN -> Kelch, and PHR domain
KLHL20, KLHL9, RHOBTB1, KBTBD8, F7E9T2_ORNAN, KCTD2, GAN, KEAP1, KLHL25, BTBD2, BTBD6, CUL3, BTBD1, ENC1, K7E6T3_ORNAN, K7EAN3_ORNAN, K7ED48_ORNAN, K7EEC3_ORNAN, K7EGK7_ORNAN -> Cul3-RING ubiquitin ligase complex, and PHR domain
KLHL20, KLHL9, RHOBTB1, KBTBD8, F7E9T2_ORNAN, KCTD2, GAN, KEAP1, KLHL25, CUL3, ENC1, K7EAN3_ORNAN, K7ED48_ORNAN, K7EGK7_ORNAN -> Cul3-RING ubiquitin ligase complex
KLHL9, RHOBTB1, KBTBD8, F7E9T2_ORNAN, KEAP1, KLHL25, CUL3, ENC1 -> BTB-kelch protein, and POZ domain binding
WDR3, F6YWL4_ORNAN, UTP6, UTP15, TBL3, WDR43, IMP4, RRP7A, WDR36, PWP2 -> Pwp2p-containing subcomplex of 90S preribosome, and rRNA 5-end processing
BTBD2, BTBD6, BTBD1, K7E6T3_ORNAN, K7EEC3_ORNAN -> PHR domain , and BTB/POZ domain
F7D3F5_ORNAN, F7F6G1_ORNAN, F6Q4L1_ORNAN, KLHL31, F6QQ04_ORNAN, F7CC14_ORNAN, F6SJ77_ORNAN, F7DLL6_ORNAN, KLHDC8A, KLHL30, F6QYI4_ORNAN -> Kelch
